RNA polymerase - Dyadobacter endophyticus
KEGG pathway dend03020
Organism: Dyadobacter endophyticus (Prokaryotes > Bacteria > Bacteroidota > Dyadobacter)
Genes are placed on KEGG's reference pathway by orthology. The organism may not use every step.
Only part of this genome's gene assignments is listed here.
Class: Genetic Information Processing > Transcription

## Genes
* rpoB (ACN9ML_20240): DNA-directed RNA polymerase subunit beta [K03043; EC 2.7.7.6]
* rpoC (ACN9ML_20235): DNA-directed RNA polymerase subunit beta' [K03046; EC 2.7.7.6]
